Glycosylphosphatidylinositol-anchor biosynthesis in Puccinia striiformis f. sp. tritici PST-78

Class: Glycolipid biosynthesis. Proteins placed by automatic annotation (unreviewed entries).

Other members. Genes: PSTG_17790 (A0A0L0UPC5), PSTG_17677 (A0A0L0UPL1), PSTG_15506 (A0A0L0UVK2), PSTG_14254 (A0A0L0UZA3), PSTG_13812 (A0A0L0V0L7), PSTG_13640 (A0A0L0V208), PSTG_13271 (A0A0L0V2W4), PSTG_13251 (A0A0L0V377), PSTG_12778 (A0A0L0V3H3), PSTG_12052 (A0A0L0V5P8), PSTG_12197 (A0A0L0V674), PSTG_09028 (A0A0L0VEC7), PSTG_08934 (A0A0L0VEM1), PSTG_07675 (A0A0L0VIE0), PSTG_07127 (A0A0L0VK37), PSTG_05053 (A0A0L0VQR9), PSTG_05052 (A0A0L0VRJ4), PSTG_03267 (A0A0L0VWU6), PSTG_02622 (A0A0L0VY88), PSTG_01755 (A0A0L0W0T3), PSTG_00618 (A0A0L0W3H8)
